A6HMH8
Organism: Rattus norvegicus (translated from human by orthology)
Evidence: text mining, prediction, high-throughput screens or automatic expansion of pathway diagrams; not curated as such by hand
Identifier: A6HMH8

Text-mined or predicted regulation:
1. Transcription factors without a cited paper, each regulates transcription of A6HMH8: Egr1 [ENCODE-proximal]; Ets1, Foxp1, Hnf4a [PAZAR, DoRothEA confidence D]; Sp1, Sp3 [IntAct, DoRothEA confidence D]